# Steroid degradation - Halomonas qaidamensis
KEGG pathway hqd00984
Organism: Halomonas qaidamensis (Prokaryotes > Bacteria > other Gammaproteobacteria > Halomonas)
Genes are placed on KEGG's reference pathway by orthology. The organism may not use every step.
Class: Metabolism > Xenobiotics biodegradation and metabolism

Reactions
* 3-[(3aS,4S,5R,7aS)-5-Hydroxy-7a-methyl-1-oxooctahydro-1H-inden-4-yl]-3-oxopropanoyl-CoA => Acetyl-CoA + (3aS,4S,5R,7aS)-5-Hydroxy-7a-methyl-1-oxooctahydro-1H-indene-4-carboxyl-CoA. 3-[(3aS,4S,5R,7aS)-5-Hydroxy-7a-methyl-1-oxooctahydro-1H-inden-4-yl]-3-oxopropanoyl-CoA + CoA <=> (3aS,4S,5R,7aS)-5-Hydroxy-7a-methyl-1-oxooctahydro-1H-indene-4-carboxyl-CoA + Acetyl-CoA (R13479, EC 2.3.1.16). Catalysed by acetyl-CoA acyltransferase: K1Y77_01300, fadA (K1Y77_06185).
* 9-Carboxy-6-methyl-3,7-dioxononanoyl-CoA => Acetyl-CoA + 7-Carboxy-4-methyl-5-oxoheptanoyl-CoA. 9-Carboxy-6-methyl-3,7-dioxononanoyl-CoA + CoA <=> 7-Carboxy-4-methyl-5-oxoheptanoyl-CoA + Acetyl-CoA (R13483, EC 2.3.1.16). Catalysed by acetyl-CoA acyltransferase: K1Y77_01300, fadA.
* 3,24-Dioxocholest-4-en-26-oyl-CoA => Propanoyl-CoA + 3-Oxochol-4-en-24-oyl-CoA. 3,24-Dioxocholest-4-en-26-oyl-CoA + CoA <=> 3-Oxochol-4-en-24-oyl-CoA + Propanoyl-CoA (R13467, EC 2.3.1.16). Catalysed by acetyl-CoA acyltransferase: K1Y77_01300, fadA.
* 3,22-Dioxochol-4-en-24-oyl-CoA => Acetyl-CoA + 3-Oxopregnene-20-carboxyl-CoA. 3,22-Dioxochol-4-en-24-oyl-CoA + CoA <=> 3-Oxopregnene-20-carboxyl-CoA + Acetyl-CoA (R13471, EC 2.3.1.16). Catalysed by acetyl-CoA acyltransferase: K1Y77_01300, fadA.
